Purine nucleoside salvage in Bilifractor porci

Class: Purine metabolism. Proteins placed by automatic annotation (unreviewed entries).

Member: purine-nucleoside phosphorylase (EC 2.4.2.1). Genes: FYJ60_03505 (A0A7X2TMM7)
  a purine 2'-deoxy-D-ribonucleoside + phosphate = a purine nucleobase + 2-deoxy-alpha-D-ribose 1-phosphate [RHEA:36431]
